MapMan bin: Vesicle trafficking > exocytic trafficking > secretory vesicle trafficking > ECHIDNA-YIP trafficking complex > component ECHIDNA
Species: Cardamine hirsuta
Database: MapMan bin assignment (PLAZA 5.0)
Identifier: 22.5.3.2.1
Parent bin: Vesicle trafficking > exocytic trafficking > secretory vesicle trafficking > ECHIDNA-YIP trafficking complex

Genes assigned to this bin (1):
- CARHR009300
